Pathway: Pentose phosphate pathway - Sulfuriferula plumbiphila
KEGG pathway splb00030
Organism: Sulfuriferula plumbiphila (Prokaryotes > Bacteria > Betaproteobacteria > Sulfuriferula)
Genes are placed on KEGG's reference pathway by orthology. The organism may not use every step.
Class: Metabolism > Carbohydrate metabolism

Pentose phosphate pathway (Pentose phosphate cycle) (module M00004, complete in this genome)
1) beta-D-Glucose 6-phosphate => D-Glucono-1,5-lactone 6-phosphate. beta-D-Glucose 6-phosphate + NADP+ <=> D-Glucono-1,5-lactone 6-phosphate + NADPH + H+ (R02736, EC 1.1.1.363, 1.1.1.49). Catalysed by glucose-6-phosphate 1-dehydrogenase: zwf_1 (SFPGR_12960), zwf_2 (SFPGR_17600), zwf_3 (SFPGR_28350), SFPGR_04980. Alternatively: beta-D-Glucose 6-phosphate + NAD+ <=> D-Glucono-1,5-lactone 6-phosphate + NADH + H+ (R10907, EC 1.1.1.363). Catalysed by glucose-6-phosphate 1-dehydrogenase: zwf_1, zwf_2, zwf_3, SFPGR_04980.
2) D-Glucono-1,5-lactone 6-phosphate => 6-Phospho-D-gluconate. D-Glucono-1,5-lactone 6-phosphate + H2O <=> 6-Phospho-D-gluconate (R02035, EC 3.1.1.31). Catalysed by 6-phosphogluconolactonase: nagB (SFPGR_15190).
3) 6-Phospho-D-gluconate => D-Ribulose 5-phosphate. 6-Phospho-D-gluconate + NADP+ <=> D-Ribulose 5-phosphate + CO2 + NADPH + H+ (R01528, EC 1.1.1.44). Catalysed by 6-phosphogluconate dehydrogenase: SFPGR_12950, gndA (SFPGR_17590). Alternatively: 6-Phospho-D-gluconate + NAD+ <=> D-Ribulose 5-phosphate + CO2 + NADH + H+ (R10221, EC 1.1.1.343). Catalysed by 6-phosphogluconate dehydrogenase: SFPGR_12950, gndA.
4) D-Ribulose 5-phosphate <=> D-Xylulose 5-phosphate (R01529, EC 5.1.3.1). Catalysed by ribulose-phosphate 3-epimerase: rpe (SFPGR_05390).
5) From the product of step 3: D-Ribulose 5-phosphate <=> D-Ribose 5-phosphate. D-Ribose 5-phosphate <=> D-Ribulose 5-phosphate (R01056, EC 5.3.1.6). Catalysed by ribose 5-phosphate isomerase A: rpiA (SFPGR_06770).
6) D-Ribose 5-phosphate + D-Xylulose 5-phosphate <=> Sedoheptulose 7-phosphate + D-Glyceraldehyde 3-phosphate. Sedoheptulose 7-phosphate + D-Glyceraldehyde 3-phosphate <=> D-Ribose 5-phosphate + D-Xylulose 5-phosphate (R01641, EC 2.2.1.1). Catalysed by transketolase: tkt (SFPGR_12990), SFPGR_03600, SFPGR_03610, tktA (SFPGR_33200).
7) Sedoheptulose 7-phosphate + D-Glyceraldehyde 3-phosphate <=> D-Erythrose 4-phosphate + D-Fructose 6-phosphate (R08575, EC 2.2.1.2). Catalysed by transaldolase: SFPGR_12980, SFPGR_14910.
8) D-Erythrose 4-phosphate + D-Xylulose 5-phosphate <=> D-Fructose 6-phosphate + D-Glyceraldehyde 3-phosphate. D-Fructose 6-phosphate + D-Glyceraldehyde 3-phosphate <=> D-Erythrose 4-phosphate + D-Xylulose 5-phosphate (R01067, EC 2.2.1.1). Catalysed by transketolase: tkt, SFPGR_03600, SFPGR_03610, tktA.
9) D-Fructose 6-phosphate <=> alpha-D-Glucose 6-phosphate. alpha-D-Glucose 6-phosphate <=> D-Fructose 6-phosphate (R13199, EC 5.3.1.9). Catalysed by glucose-6-phosphate isomerase: pgi (SFPGR_14840).
10) alpha-D-Glucose 6-phosphate <=> beta-D-Glucose 6-phosphate (R02739, EC 5.3.1.9). Catalysed by glucose-6-phosphate isomerase: pgi.

Formaldehyde assimilation, ribulose monophosphate pathway (module M00345, partly present)
1) D-Ribulose 5-phosphate + Formaldehyde <=> D-arabino-Hex-3-ulose 6-phosphate. Reaction R05338. No gene is listed for this step.
2) D-arabino-Hex-3-ulose 6-phosphate <=> D-Fructose 6-phosphate. Reaction R05339. No gene is listed for this step.
3) D-Fructose 6-phosphate => D-Fructose 1,6-bisphosphate. ATP + D-Fructose 6-phosphate <=> ADP + D-Fructose 1,6-bisphosphate (R00756, EC 2.7.1.11). Catalysed by ATP-dependent phosphofructokinase / diphosphate-dependent phosphofructokinase: pfp (SFPGR_11390).
4) D-Fructose 1,6-bisphosphate <=> D-Glyceraldehyde 3-phosphate. D-Fructose 1,6-bisphosphate <=> Glycerone phosphate + D-Glyceraldehyde 3-phosphate (R01068, EC 4.1.2.13). Catalysed by fructose-bisphosphate aldolase, class I: SFPGR_18580; fructose-bisphosphate aldolase, class II: SFPGR_33160, SFPGR_33370.

Further reactions
- D-Ribose 5-phosphate <=> 5-Phospho-alpha-D-ribose 1-diphosphate. ATP + D-Ribose 5-phosphate <=> AMP + 5-Phospho-alpha-D-ribose 1-diphosphate (R01049, EC 2.7.6.1). Catalysed by ribose-phosphate pyrophosphokinase: prs (SFPGR_06970).
- D-Fructose 6-phosphate <=> D-Fructose 1,6-bisphosphate. Diphosphate + D-Fructose 6-phosphate <=> Orthophosphate + D-Fructose 1,6-bisphosphate (R00764, EC 2.7.1.90). Catalysed by ATP-dependent phosphofructokinase / diphosphate-dependent phosphofructokinase: pfp.
- D-Fructose 1,6-bisphosphate => D-Fructose 6-phosphate. D-Fructose 1,6-bisphosphate + H2O <=> D-Fructose 6-phosphate + Orthophosphate (R00762, EC 3.1.3.11). Catalysed by fructose-1,6-bisphosphatase I: fbp_1 (SFPGR_00470).
- alpha-D-Glucose 6-phosphate <=> beta-D-Fructose 6-phosphate (R02740, EC 5.3.1.9). Catalysed by glucose-6-phosphate isomerase: pgi.
- D-Glycerate => 2-Phospho-D-glycerate. D-Glycerate + ATP <=> 2-Phospho-D-glycerate + ADP (R08572, EC 2.7.1.165). Catalysed by glycerate 2-kinase: SFPGR_07430.
- alpha-D-Ribose 1-phosphate <=> D-Ribose 5-phosphate (R01057, EC 5.4.2.2). Catalysed by phosphoglucomutase: SFPGR_13020; phosphomannomutase / phosphoglucomutase: pgm (SFPGR_27300).
- beta-D-Glucose <=> D-Glucono-1,5-lactone. beta-D-Glucose + NAD+ <=> D-Glucono-1,5-lactone + NADH + H+ (R01520, EC 1.1.1.47). Catalysed by glucose 1-dehydrogenase: SFPGR_32180.
- beta-D-Glucose <=> D-Glucono-1,5-lactone. beta-D-Glucose + NADP+ <=> D-Glucono-1,5-lactone + NADPH + H+ (R01521, EC 1.1.1.47). Catalysed by glucose 1-dehydrogenase: SFPGR_32180.

Modules complete in this genome
- Pentose phosphate pathway (Pentose phosphate cycle) (M00004)
- PRPP biosynthesis, ribose-5P => PRPP (M00005)
- Pentose phosphate pathway, oxidative phase, glucose-6P => ribulose-5P (M00006)
- Pentose phosphate pathway, non-oxidative phase, fructose-6P => ribose-5P (M00007)
